Protoporphyrin-IX biosynthesis in Azospirillum humicireducens

Class: Porphyrin-containing compound metabolism. Proteins placed by automatic annotation (unreviewed entries).

Sub-pathway: 5-aminolevulinate from L-glutamyl-tRNA(Glu)
Step 1 of 2: glutamyl-tRNA reductase (EC 1.2.1.70). Genes: hemA (A6A40_11415, A0A160JHH3)
  (S)-4-amino-5-oxopentanoate + tRNA(Glu) + NADP(+) = L-glutamyl-tRNA(Glu) + NADPH + H(+) [RHEA:12344]

Sub-pathway: 5-aminolevulinate from glycine
Step 1 of 1: 5-aminolevulinate synthase (EC 2.3.1.37). Genes: hemA (A6A40_10805, A0A160JHQ9)
  succinyl-CoA + glycine + H(+) = 5-aminolevulinate + CO2 + CoA [RHEA:12921]

Sub-pathway: coproporphyrinogen-III from 5-aminolevulinate
Step 1 of 4: porphobilinogen synthase (EC 4.2.1.24). Genes: A6A40_04720 (A0A160JEK5)
  2 5-aminolevulinate = porphobilinogen + 2 H2O + H(+) [RHEA:24064]
Step 2 of 4: hydroxymethylbilane synthase (EC 2.5.1.61). Genes: hemC (A6A40_01005, A0A160JD46)
  4 porphobilinogen + H2O = hydroxymethylbilane + 4 NH4(+) [RHEA:13185]
Step 4 of 4: uroporphyrinogen decarboxylase (EC 4.1.1.37). Genes: hemE (A6A40_12175, A0A160JJ31)
  uroporphyrinogen III + 4 H(+) = coproporphyrinogen III + 4 CO2 [RHEA:19865]

Sub-pathway: protoporphyrinogen-IX from coproporphyrinogen-III (AdoMet route)
Step 1 of 1: coproporphyrinogen dehydrogenase (EC 1.3.98.3). Genes: hemN (A6A40_10880, A0A160JJ07)
  coproporphyrinogen III + 2 S-adenosyl-L-methionine = protoporphyrinogen IX + 2 5'-deoxyadenosine + 2 L-methionine + 2 CO2 [RHEA:15425]

Sub-pathway: protoporphyrinogen-IX from coproporphyrinogen-III (O2 route)
Step 1 of 1: coproporphyrinogen oxidase (EC 1.3.3.3). Genes: hemF (A6A40_28305, A0A2R4VWR0)
  coproporphyrinogen III + O2 + 2 H(+) = protoporphyrinogen IX + 2 CO2 + 2 H2O [RHEA:18257]

Sub-pathway: protoporphyrin-IX from protoporphyrinogen-IX
Step 1 of 1. Genes: hemJ (A6A40_12185, A0A160JJ36), A6A40_16610 (A0A2R4VQG7)
  protoporphyrinogen IX + 3 A = protoporphyrin IX + 3 AH2 [RHEA:62000]
